Organism: Haloplanus vescus. Proteins placed by automatic annotation (unreviewed entries).

Other members. Genes: SAMN04488065_1280 (A0A1H3X0Q0)

Pathway: dimethylallyl diphosphate biosynthesis (isoprenoid biosynthesis) in Haloplanus vescus.
